# Lipid metabolism > glycerolipid biosynthesis > phosphatidate > lyso-glycerophospholipid acyltransferase

Organism: Lolium perenne
Source: MapMan bin assignment (PLAZA 5.0)

Genes assigned to this bin (2):
- V3.Lp_chr2_0G23656
- V3.Lp_chr2_0G23660

Identifier: 5.2.1.5
Parent bin: Lipid metabolism > glycerolipid biosynthesis > phosphatidate
